# Ribosome biogenesis in eukaryotes - Lelliottia amnigena
KEGG pathway laz03008
Organism: Lelliottia amnigena (Prokaryotes > Bacteria > Enterobacteria > Lelliottia)
Projected from a reference pathway through KEGG orthologs, so not all of it need apply to this organism.
Class: Genetic Information Processing > Translation

Genes
  A8A57_15755: ribonuclease 3 [K03685; EC 3.1.26.3]
  A8A57_02015: oligoribonuclease [K13288; EC 3.1.-.-]
  A8A57_16105: serine protein kinase RIO [K07178; EC 2.7.11.1]
